MapMan bin: Multi-process regulation > ppGpp (hyperphosphorylated guanylate) signalling > ppGpp synthetase (CRSH)
Species: Vaccinium macrocarpon
Database: MapMan bin assignment (PLAZA 5.0)
Identifier: 27.13.1
Parent bin: Multi-process regulation > ppGpp (hyperphosphorylated guanylate) signalling

Genes assigned to this bin (1):
- vmacro08013
